A KEGG organism pathway
Organism: Leptospira kirschneri (Prokaryotes > Bacteria > Spirochaetota > Leptospira)
Derived from the reference map by orthology, which does not show that the pathway is active here.

[Interactions and regulation (reference wiring, genes placed by orthology)]
* ptsP activates FH602_16190 [ptsH] by phosphorylation.

[Genes]
* ptsP (FH602_16585): phosphoenolpyruvate--protein phosphotransferase [K08483; EC 2.7.3.9]
* FH602_16190: HPr family phosphocarrier protein [K02784]

Name of this pathway: Phosphotransferase system (PTS) - Leptospira kirschneri
KEGG pathway lkr02060
Class: Environmental Information Processing > Membrane transport
